AGORA2 Faecalibacterium prausnitzii ERR2221188: Terpenoid backbone biosynthesis
Organism: Faecalibacterium prausnitzii ERR2221188
11 reactions and 6 genes.

reaction | equation | compartment | EC | gene rule | PMID
1-deoxy-D-xylulose 5-phosphate synthase | Glyceraldehyde 3-phosphate + proton + Pyruvate → Carbon dioxide + 1-deoxy-D-xylulose 5-phosphate | cytosol | 4.1.3.37 | ERR2221188.contigs.RAST.CDS.2463 | -
1-deoxy-D-xylulose reductoisomerase, reversible | 1-deoxy-D-xylulose 5-phosphate + proton + Nicotinamide adenine dinucleotide phosphate - reduced ⇌ 2-C-methyl-D-erythritol 4-phosphate + Nicotinamide adenine dinucleotide phosphate | cytosol | 1.1.1.267 | ERR2221188.contigs.RAST.CDS.1387 | -
2-C-methyl-D-erythritol 4-phosphate cytidylyltransferase | 2-C-methyl-D-erythritol 4-phosphate + CTP + proton → 4-(cytidine 5-diphospho)-2-C-methyl-D-erythritol + Diphosphate | cytosol | 2.7.7.60 | - | -
4-(cytidine 5-diphospho)-2-C-methyl-D-erythritol kinase | 4-(cytidine 5-diphospho)-2-C-methyl-D-erythritol + ATP → 2-phospho-4-(cytidine 5-diphospho)-2-C-methyl-D-erythritol + ADP + proton | cytosol | 2.7.1.148 | ERR2221188.contigs.RAST.CDS.1573 | -
2-C-methyl-D-erythritol 2,4-cyclodiphosphate synthase | 2-phospho-4-(cytidine 5-diphospho)-2-C-methyl-D-erythritol → 2-C-methyl-D-erythritol 2,4-cyclodiphosphate + CMP | cytosol | 4.6.1.12 | ERR2221188.contigs.RAST.CDS.1289 | -
2C-methyl-D-erythritol 2,4 cyclodiphosphate dehydratase | 2-C-methyl-D-erythritol 2,4-cyclodiphosphate + Nicotinamide adenine dinucleotide - reduced → 1-hydroxy-2-methyl-2-(E)-butenyl 4-diphosphate + Water + Nicotinamide adenine dinucleotide | cytosol | 1.17.7.1 | ERR2221188.contigs.RAST.CDS.1389 | -
1-hydroxy-2-methyl-2-(E)-butenyl 4-diphosphate reductase (dmpp) | 1-hydroxy-2-methyl-2-(E)-butenyl 4-diphosphate + proton + Nicotinamide adenine dinucleotide - reduced → Dimethylallyl diphosphate + Water + Nicotinamide adenine dinucleotide | cytosol | 1.17.1.2 | - | -
geranylgeranyltranstransferase | 2-trans,6-trans,10-trans-geranylgeranyl diphosphate(3-) + Isopentenyl diphosphate → all-trans-Pentaprenyl diphosphate + Diphosphate | cytosol | 2.5.1.81 | ERR2221188.contigs.RAST.CDS.2479 | -
trans-pentaprenyltranstransferase | Isopentenyl diphosphate + all-trans-Pentaprenyl diphosphate → all-trans-Hexaprenyl diphosphate + Diphosphate | cytosol | 2.5.1.90 | ERR2221188.contigs.RAST.CDS.2479 | -
trans-hexaprenyltranstransferase | all-trans-Hexaprenyl diphosphate + Isopentenyl diphosphate → all-trans-Heptaprenyl diphosphate + Diphosphate | cytosol | 2.5.1.30 | unknown gene and ERR2221188.contigs.RAST.CDS.2479 | -
all-trans-Heptaprenyltransferase | all-trans-Heptaprenyl diphosphate + Isopentenyl diphosphate → all-trans-Octaprenyl diphosphate + Diphosphate | cytosol | 2.5.1.90 | - | -